Gluconeogenesis in Enterococcus aquimarinus

Class: Carbohydrate biosynthesis. Proteins placed by automatic annotation (unreviewed entries).

Member: fructose-bisphosphatase (EC 3.1.3.11). Genes: fbp (RU93_GL001178, A0A1L8QWS9)
  beta-D-fructose 1,6-bisphosphate + H2O = beta-D-fructose 6-phosphate + phosphate [RHEA:11064]
Member: glucose-6-phosphate isomerase (EC 5.3.1.9). Genes: pgi (RU93_GL000875, A0A1L8QP20)
  alpha-D-glucose 6-phosphate = beta-D-fructose 6-phosphate [RHEA:11816]
Member: triose-phosphate isomerase (EC 5.3.1.1). Genes: tpiA (RU93_GL001505, A0A1L8QVJ2)
  D-glyceraldehyde 3-phosphate = dihydroxyacetone phosphate [RHEA:18585]
Member: phosphoenolpyruvate carboxykinase (ATP) (EC 4.1.1.49). Genes: RU93_GL001632 (A0A1L8QUG6)
  oxaloacetate + ATP = phosphoenolpyruvate + ADP + CO2 [RHEA:18617]
Member: L-serine ammonia-lyase (EC 4.3.1.17). Genes: RU93_GL001268 (A0A1L8QNC7)
  L-serine = pyruvate + NH4(+) [RHEA:19169]
